UMP biosynthesis via de novo pathway in Paenibacillus vortex V453

Class: Pyrimidine metabolism. Proteins placed by automatic annotation (unreviewed entries).

Sub-pathway: (S)-dihydroorotate from bicarbonate
Step 1 of 3: carbamoyl-phosphate synthase (glutamine-hydrolyzing) (EC 6.3.5.5); carbamoyl-phosphate synthase (ammonia) (EC 6.3.4.16). Genes: carB (PVOR_11509, A0A2R9SXJ8)
  hydrogencarbonate + L-glutamine + 2 ATP + H2O = carbamoyl phosphate + L-glutamate + 2 ADP + phosphate + 2 H(+) [RHEA:18633]
  hydrogencarbonate + NH4(+) + 2 ATP = carbamoyl phosphate + 2 ADP + phosphate + 2 H(+) [RHEA:18029]
Step 2 of 3: aspartate carbamoyltransferase (EC 2.1.3.2). Genes: pyrB (PVOR_11484, A0A2R9SXS5)
  carbamoyl phosphate + L-aspartate = N-carbamoyl-L-aspartate + phosphate + H(+) [RHEA:20013]

Sub-pathway: orotate from (S)-dihydroorotate (quinone route)
Step 1 of 1: dihydroorotate dehydrogenase (quinone) (EC 1.3.5.2); dihydroorotate dehydrogenase (NAD(+)) (EC 1.3.1.14). Genes: pyrD (PVOR_24644, A0A2R9SQA5)
  (S)-dihydroorotate + a quinone = orotate + a quinol [RHEA:30187]
  (S)-dihydroorotate + NAD(+) = orotate + NADH + H(+) [RHEA:13513]

Sub-pathway: UMP from orotate
Step 1 of 2: orotate phosphoribosyltransferase (EC 2.4.2.10). Genes: pyrE (PVOR_11519, A0A2R9SXW7)
  orotidine 5'-phosphate + diphosphate = orotate + 5-phospho-alpha-D-ribose 1-diphosphate [RHEA:10380]
Step 2 of 2: orotidine-5'-phosphate decarboxylase (EC 4.1.1.23). Genes: pyrF (PVOR_11514, A0A2R9SXN1)
  orotidine 5'-phosphate + H(+) = UMP + CO2 [RHEA:11596]

Not placed at a step:
Member. Genes: pyrD (PVOR_04273, A0A2R9T0U3)
  (S)-dihydroorotate + A = orotate + AH2 [RHEA:18073]
